Organism: Thermococcus camini. Proteins placed by automatic annotation (unreviewed entries).

Sub-pathway: S-adenosyl-L-methionine from L-methionine
Step 1 of 1: methionine adenosyltransferase (EC 2.5.1.6). Genes: mat (TIRI35C_0937, A0A7G2D7C3)
  L-methionine + ATP + H2O = S-adenosyl-L-methionine + phosphate + diphosphate [RHEA:21080]

Pathway: S-adenosyl-L-methionine biosynthesis (amino-acid biosynthesis) in Thermococcus camini.
